L-methionine degradation I (to L-homocysteine)

Organism: Oryza meridionalis
Source: OmeridionalisCyc enzyme list, placed on PMN pathways by enzyme name (computationally predicted pathway/genome database)

Reaction steps:
1. ATP + L-methionine + H2O => S-adenosyl-L-methionine + phosphate + diphosphate (EC 2.5.1.6; S-ADENMETSYN-RXN)
   enzyme: methionine adenosyltransferase, encoded by OMERI11G13900, OMERI05G15330
2. S-adenosyl-L-methionine + a demethylated methyl acceptor => S-adenosyl-L-homocysteine + a methylated methyl acceptor + H+ (EC 2.1.1; RXN-7605)
   no enzyme is linked to this step in the database
3. S-adenosyl-L-homocysteine + H2O => L-homocysteine + adenosine (EC 3.3.1.1; ADENOSYLHOMOCYSTEINASE-RXN)
   no enzyme is linked to this step in the database

Genes (2): OMERI11G13900, OMERI05G15330

Identifier: METHIONINE-DEG1-PWY
Pathway class: L-methionine Degradation
Evidence in the reference record: computational

Summary (from the reference record of this pathway):
In the degradation pathway shown here, L-methionine is first metabolized toS-adenosyl-L-methionine (SAM), a compound that mediates most biological methylations. In the second reaction, the S-methyl group is transferred to other acceptors in a transmethylation step. The product, S-adenosyl-L-homocysteine, is then hydrolyzed to L-homocysteine and adenosine. L-homocysteine is a branch point. In rats and humans approximately half of the homocysteine formed is remethylated back to methionine via two salvage pathways, one involving methionine synthase (EC 2.1.1.13), and the other involving betaine-homocysteine S-methyltransferase (EC 2.1.1.5) (see methionine salvage II (mammalia)). The remainder of the homocysteine is degraded further. The first step is the condensation with serine to form L-cystathionine. cystathionine γ-lyase catalyzes cleavage of the C-γ-S bond of L-cystathionine, yielding L-cysteine, 2-oxobutanoate and ammonia in a transsulfuration reaction (see cysteine biosynthesis/homocysteine degradation) [PMID 3309559, 15539209].
